A KEGG organism pathway
Organism: Prauserella marina (Prokaryotes > Bacteria > Actinomycetota > Prauserella)
The steps and any description are KEGG's general ones. This genome's genes are matched to them by orthology.

Reaction sequence 1
Step 1: L-Glutamate => 4-Aminobutanoate. L-Glutamate <=> 4-Aminobutanoate + CO2 (R00261, EC 4.1.1.15). Catalysed by glutamate decarboxylase: BAY61_14905.
Step 2: 4-Aminobutanoate <=> Succinate semialdehyde. 4-Aminobutanoate + 2-Oxoglutarate <=> Succinate semialdehyde + L-Glutamate (R01648, EC 2.6.1.19). Catalysed by 4-aminobutyrate aminotransferase: BAY61_09480, BAY61_25740; 4-aminobutyrate aminotransferase / (S)-3-amino-2-methylpropionate transaminase / 5-aminovalerate transaminase: BAY61_04585.
Step 3: Succinate semialdehyde => Succinate. Succinate semialdehyde + NAD+ + H2O <=> Succinate + NADH + H+ (R00713, EC 1.2.1.16). Catalysed by succinate-semialdehyde dehydrogenase / glutarate-semialdehyde dehydrogenase: BAY61_09895, gabD2 (BAY61_10785), gabD (BAY61_14135), BAY61_18845, BAY61_25735. Alternatively: Succinate semialdehyde + NADP+ + H2O <=> Succinate + NADPH + H+ (R00714, EC 1.2.1.16, 1.2.1.79). Catalysed by succinate-semialdehyde dehydrogenase / glutarate-semialdehyde dehydrogenase: BAY61_09895, gabD2, gabD, BAY61_18845, BAY61_25735.

Further reactions
  Acetyl-CoA <=> Acetoacetyl-CoA. 2 Acetyl-CoA <=> CoA + Acetoacetyl-CoA (R00238, EC 2.3.1.16, 2.3.1.9). Catalysed by acetyl-CoA C-acetyltransferase: BAY61_11005, BAY61_13230, BAY61_15185, BAY61_16040, BAY61_16095, BAY61_16115, BAY61_16230, BAY61_17775, BAY61_18485, BAY61_19430, BAY61_24415, BAY61_25780, BAY61_26720, BAY61_31125, BAY61_31225, BAY61_10980, BAY61_16240, BAY61_24710.
  (S)-3-Hydroxy-3-methylglutaryl-CoA => Acetoacetate + Acetyl-CoA. (S)-3-Hydroxy-3-methylglutaryl-CoA <=> Acetyl-CoA + Acetoacetate (R01360, EC 4.1.3.4). Catalysed by hydroxymethylglutaryl-CoA lyase: BAY61_03785, BAY61_12990, BAY61_22630.
  Acetoacetate <=> Acetoacetyl-CoA. Succinyl-CoA + Acetoacetate <=> Succinate + Acetoacetyl-CoA (R00410, EC 2.8.3.5). Catalysed by 3-oxoacid CoA-transferase subunit A: BAY61_13070; 3-oxoacid CoA-transferase subunit B: BAY61_13075.
  Acetoacetate => Acetoacetyl-CoA. ATP + Acetoacetate + CoA <=> AMP + Diphosphate + Acetoacetyl-CoA (R01357, EC 6.2.1.16). Catalysed by acetoacetyl-CoA synthetase: BAY61_01285.
  Propan-2-ol <=> Acetone. Propan-2-ol + NAD+ <=> Acetone + NADH + H+ (R10703, EC 1.1.1.-). Catalysed by NAD+-dependent secondary alcohol dehydrogenase Adh1: BAY61_30925.
  Succinate <=> Fumarate. Quinone + Succinate <=> Hydroquinone + Fumarate (R02164, EC 1.3.5.1). Catalysed by succinate dehydrogenase flavoprotein subunit: BAY61_03450, BAY61_12345, sdhA (BAY61_18915), BAY61_23710; succinate dehydrogenase iron-sulfur subunit: BAY61_03445, BAY61_18910, BAY61_23705; succinate dehydrogenase cytochrome b subunit: BAY61_03460, BAY61_18920; succinate dehydrogenase membrane anchor subunit: BAY61_03455.
  (R)-Malate <=> Pyruvate. (R)-Malate + NAD+ <=> Pyruvate + CO2 + NADH + H+ (R00215, EC 1.1.1.83). Catalysed by tartrate dehydrogenase/decarboxylase / D-malate dehydrogenase: BAY61_25730.
  Pyruvate => (S)-2-Acetolactate. (S)-2-Acetolactate + CO2 <=> 2 Pyruvate (R00226, EC 2.2.1.6). Catalysed by acetolactate synthase I/II/III large subunit: BAY61_06315, BAY61_11610, BAY61_12470, BAY61_12515, BAY61_20280, BAY61_25755; acetolactate synthase I/III small subunit: BAY61_06320.
  (R)-Acetoin <=> (R,R)-Butane-2,3-diol. (R,R)-Butane-2,3-diol + NAD+ <=> (R)-Acetoin + NADH + H+ (R02946, EC 1.1.1.4). Catalysed by (R,R)-butanediol dehydrogenase / meso-butanediol dehydrogenase / diacetyl reductase: BAY61_24600.
  Diacetyl => (R)-Acetoin. (R)-Acetoin + NAD+ <=> Diacetyl + NADH + H+ (R02855, EC 1.1.1.303). Catalysed by (R,R)-butanediol dehydrogenase / meso-butanediol dehydrogenase / diacetyl reductase: BAY61_24600.
  Diacetyl => (S)-Acetoin. Diacetyl + NADH + H+ <=> (S)-Acetoin + NAD+ (R09078, EC 1.1.1.304). Catalysed by meso-butanediol dehydrogenase / (S,S)-butanediol dehydrogenase / diacetyl reductase: BAY61_24605.
  (S)-Acetoin <=> (S,S)-Butane-2,3-diol. (S,S)-Butane-2,3-diol + NAD+ <=> (S)-Acetoin + NADH + H+ (R03707, EC 1.1.1.76). Catalysed by meso-butanediol dehydrogenase / (S,S)-butanediol dehydrogenase / diacetyl reductase: BAY61_24605.
  Pyruvate => Acetyl-CoA. 2 Reduced ferredoxin + Acetyl-CoA + CO2 + 2 H+ <=> 2 Oxidized ferredoxin + Pyruvate + CoA (R01196, EC 1.2.7.11). Catalysed by 2-oxoglutarate/2-oxoacid ferredoxin oxidoreductase subunit alpha: BAY61_02245; 2-oxoglutarate/2-oxoacid ferredoxin oxidoreductase subunit beta: BAY61_02240.
  Butanal => Butanoyl-CoA. Butanal + CoA + NAD+ <=> Butanoyl-CoA + NADH + H+ (R01172, EC 1.2.1.10). Catalysed by acetaldehyde dehydrogenase: BAY61_17335.
  Crotonoyl-CoA <=> (S)-3-Hydroxybutanoyl-CoA. (S)-3-Hydroxybutanoyl-CoA <=> Crotonoyl-CoA + H2O (R03026, EC 4.2.1.150, 4.2.1.17). Catalysed by enoyl-CoA hydratase: BAY61_15235, BAY61_18650, BAY61_24310; short-chain-enoyl-CoA hydratase: BAY61_15170; 3-hydroxyacyl-CoA dehydrogenase / enoyl-CoA hydratase / 3-hydroxybutyryl-CoA epimerase: BAY61_25775.
  (S)-3-Hydroxybutanoyl-CoA <=> Acetoacetyl-CoA. (S)-3-Hydroxybutanoyl-CoA + NAD+ <=> Acetoacetyl-CoA + NADH + H+ (R01975, EC 1.1.1.35). Catalysed by 3-hydroxyacyl-CoA dehydrogenase / enoyl-CoA hydratase / 3-hydroxybutyryl-CoA epimerase: BAY61_25775; 3-hydroxyacyl-CoA dehydrogenase: BAY61_05955.
  (S)-3-Hydroxybutanoyl-CoA <=> Acetoacetyl-CoA. (S)-3-Hydroxybutanoyl-CoA + NADP+ <=> Acetoacetyl-CoA + NADPH + H+ (R01976, EC 1.1.1.157). Catalysed by 3-hydroxybutyryl-CoA dehydrogenase: BAY61_15165, BAY61_22970, BAY61_25335, BAY61_30460.
  (S)-3-Hydroxybutanoyl-CoA <=> (R)-3-Hydroxybutanoyl-CoA (R03276, EC 5.1.2.3). Catalysed by 3-hydroxyacyl-CoA dehydrogenase / enoyl-CoA hydratase / 3-hydroxybutyryl-CoA epimerase: BAY61_25775.
  Crotonoyl-CoA => Butanoyl-CoA. Butanoyl-CoA + NADP+ <=> Crotonoyl-CoA + NADPH + H+ (R09738, EC 1.3.1.86). Catalysed by crotonyl-CoA reductase: BAY61_24435.
  (R)-3-Hydroxybutanoyl-CoA <=> Poly-beta-hydroxybutyrate. n (R)-3-Hydroxybutanoyl-CoA <=> Poly-beta-hydroxybutyrate + n CoA (R04254, EC 2.3.1.304). Catalysed by poly[(R)-3-hydroxyalkanoate] polymerase subunit PhaC: BAY61_25870.
  Maleic acid <=> Fumarate (R01087, EC 5.2.1.1). Catalysed by maleate isomerase: BAY61_17765, BAY61_25710.
  2-Hydroxyglutarate <=> 2-Hydroxyglutaryl-CoA. Acetyl-CoA + 2-Hydroxyglutarate <=> Acetate + 2-Hydroxyglutaryl-CoA (R04000, EC 2.8.3.12). Catalysed by glutaconate CoA-transferase, subunit A: BAY61_09130, BAY61_14725; glutaconate CoA-transferase, subunit B: BAY61_09135, BAY61_14720.
  meso-2,3-Butanediol <=> (S)-Acetoin. meso-2,3-Butanediol + NAD+ <=> (S)-Acetoin + NADH + H+ (R10504, EC 1.1.1.-). Catalysed by (R,R)-butanediol dehydrogenase / meso-butanediol dehydrogenase / diacetyl reductase: BAY61_24600.
  meso-2,3-Butanediol <=> (R)-Acetoin. meso-2,3-Butanediol + NAD+ <=> (R)-Acetoin + NADH + H+ (R10505, EC 1.1.1.-). Catalysed by meso-butanediol dehydrogenase / (S,S)-butanediol dehydrogenase / diacetyl reductase: BAY61_24605.

Compounds on the reference map, across all species
Pyruvate; Acetyl-CoA; L-Glutamate; 2-Oxoglutarate; Succinate; Succinyl-CoA; Fumarate; Methanol; Butanoyl-CoA; Acetoacetate; Acetone; Succinate semialdehyde; Butanoic acid; Acetoacetyl-CoA; 4-Aminobutanoate; (S)-3-Hydroxy-3-methylglutaryl-CoA; (R)-Malate; Diacetyl; (R)-Acetoin; Crotonoyl-CoA; 4-Hydroxybutanoic acid; (R)-3-Hydroxybutanoate; (S)-3-Hydroxybutanoyl-CoA; Maleic acid; Butanal; (S)-Acetoin; Propan-2-ol; Vinylacetyl-CoA; Glutaconyl-1-CoA; Butanoylphosphate; 2-Hydroxyglutarate; (R,R)-Butane-2,3-diol; (S,S)-Butane-2,3-diol; 2-Hydroxyglutaryl-CoA; (R)-3-Hydroxybutanoyl-CoA; (R)-3-((R)-3-Hydroxybutanoyloxy)butanoate; (S)-2-Acetolactate; 1-Butanol; Poly-beta-hydroxybutyrate; 3-Butynoate; 3-Butyn-1-al; 3-Butyn-1-ol; 4-Hydroxybutyryl-CoA; Methyl acetate; meso-2,3-Butanediol; Propane; Butane

The pathway described above: Butanoate metabolism - Prauserella marina
KEGG pathway pmad00650
Class: Metabolism > Carbohydrate metabolism

Modules complete in this genome
  GABA (gamma-Aminobutyrate) shunt (M00027)

Related pathways
  Glycolysis / Gluconeogenesis; Citrate cycle (TCA cycle); Alanine, aspartate and glutamate metabolism; Arginine and proline metabolism; Pyruvate metabolism; Vitamin B6 metabolism; Biosynthesis of type II polyketide backbone
